Glycogen biosynthesis in Streptomyces lydicus

Class: Glycan biosynthesis. Proteins placed by automatic annotation (unreviewed entries).

Member: maltokinase (EC 2.7.1.175). Genes: SL103_28750 (A0A1D7VSJ1)
  D-maltose + ATP = alpha-maltose 1-phosphate + ADP + H(+) [RHEA:31915]
Other members. Genes: glgB (SL103_28755, A0A1D7VXW4)
